Cationic antimicrobial peptide (CAMP) resistance - Brevundimonas nasdae
KEGG pathway bnd01503
Organism: Brevundimonas nasdae (Prokaryotes > Bacteria > Alphaproteobacteria > Brevundimonas)
Projected from a reference pathway through KEGG orthologs, so not all of it need apply to this organism.
Class: Human Diseases > Drug resistance: antimicrobial

Cationic antimicrobial peptides (CAMPs) play an important role in host defense against microbial infection and are key components of the innate immune response. These are found among all classes of life ranging from prokaryotes to humans. In addition to the natural peptides, thousands of synthetic variants have been produced. CAMPs weaken the integrity of the bacterial inner and outer membranes and subsequently kill bacterial cells. On the other hand, bacteria have developed a number of mechanisms against CAMPs. These resistance mechanisms include decreased affinity to CAMPs by substitution of anionic cell surface constituents with cationic molecules; biosynthesis and crosslinking of cell envelope components; external trapping mechanisms that bind or neutralize the CAMPs by direct secretion of proteins, or the release of CAMPs binding molecules from the host cell surface; membrane efflux pumps; and production of peptidases.

[Interactions and regulation (reference wiring, genes placed by orthology)]
* Key: -> activation, -| inhibition, => induced expression, =| repressed expression, --- binding, -+- dissociation, ..> indirect effect, -/- lost interaction, ... state change.
* KWG56_07265 [acrA]/KWG56_11275 [acrA] --- KWG56_07260 [acrB]/KWG56_11280 [acrB]
* the complex of KWG56_07265 [acrA]/KWG56_11275 [acrA] + KWG56_07260 [acrB]/KWG56_11280 [acrB] --- KWG56_03370 [tolC]/KWG56_07155 [tolC]
* lpxA -> KDO2-lipid A

[Genes]
* KWG56_03610: N-acetylmuramoyl-L-alanine amidase [K01448; EC 3.5.1.28]
* KWG56_15600: serine protease [K04771; EC 3.4.21.107]
* KWG56_18035: Do family serine endopeptidase [K04771; EC 3.4.21.107]
* KWG56_05270: peptidylprolyl isomerase [K03767; EC 5.2.1.8]
* KWG56_07265: efflux RND transporter periplasmic adaptor subunit [K03585]
* KWG56_11275: efflux RND transporter periplasmic adaptor subunit [K03585]
* KWG56_07260: efflux RND transporter permease subunit [K18138]
* KWG56_11280: efflux RND transporter permease subunit [K18138]
* KWG56_03370: TolC family protein [K12340]
* KWG56_07155: TolC family outer membrane protein [K12340]
* lpxA (KWG56_04795): acyl-ACP--UDP-N-acetylglucosamine O-acyltransferase [K00677; EC 2.3.1.129]
* KWG56_12630: GNAT family N-acetyltransferase [K14205; EC 2.3.2.3]
